Organism: Parabacteroides distasonis ATCC 8503, genome GCF_000012845.1 (Bacteroidota); 8 of 11 orthologous groups of one pathway present.

- Cdd, Cytidine deaminase (COG0295; EC 3.5.4.5): BDI_RS10500 (WP_005864357.1, 158 aa)
  (1) cytidine + H2O + H(+) = uridine + NH4(+). (2) 2'-deoxycytidine + H2O + H(+) = 2'-deoxyuridine + NH4(+)
- SsnA, Cytosine deaminase (COG0402; EC 3.5.4.1): BDI_RS05430 (WP_008779882.1, 418 aa), BDI_RS05650 (WP_005856879.1, 446 aa)
  cytosine + H2O + H(+) = uracil + NH4(+)
- Upp, Uracil phosphoribosyltransferase (COG0035; EC 2.4.2.9): BDI_RS05765 (WP_008780579.1, 217 aa)
  UMP + diphosphate = 5-phospho-alpha-D-ribose 1-diphosphate + uracil
- Udk, Uridine kinase (COG0572; EC 2.7.1.48): BDI_RS04030 (WP_005862771.1, 209 aa), BDI_RS15755 (WP_005860083.1, 555 aa)
  (1) uridine + ATP = UMP + ADP + H(+). (2) cytidine + ATP = CMP + ADP + H(+)
- NrdA, Ribonucleotide reductase alpha subunit (COG0209; EC 1.17.4.1): BDI_RS00010 (WP_005855085.1, 846 aa)
  a 2'-deoxyribonucleoside 5'-diphosphate + [thioredoxin]-disulfide + H2O = a ribonucleoside 5'-diphosphate + [thioredoxin]-dithiol
- Tdk, Thymidine kinase (COG1435; EC 2.7.1.21): BDI_RS03500 (WP_005857603.1, 196 aa)
  thymidine + ATP = dTMP + ADP + H(+)
- Udp, Uridine phosphorylase (COG2820; EC 2.4.2.3): BDI_RS05590 (WP_005856904.1, 258 aa), BDI_RS10590 (WP_011966697.1, 289 aa)
  uridine + phosphate = alpha-D-ribose 1-phosphate + uracil
- URH1, Pyrimidine-specific ribonucleoside hydrolase (COG1957; EC 3.2.2.8): BDI_RS08275 (WP_005858071.1, 334 aa)
  a pyrimidine ribonucleoside + H2O = a pyrimidine nucleobase + D-ribose
Not found in this genome: PyrR (COG2065), DeoA (COG0213), NrdB (COG0208)

Pathway or system: Pyrimidine salvage.
